Organism: Malus domestica
Source: MapMan bin assignment (PLAZA 5.0)

Component Clp1 (3):
MD09G1046200, MD09G1046500, MD17G1047000

Component Pcf11 (5):
MD02G1287400, MD05G1342300, MD10G1315900, MD12G1018100, MD14G1016100

MapMan bin: RNA processing > RNA 3'-end processing > mRNA polyadenylation > Cleavage Factor II (CF-IIm) complex
Identifier: 16.3.1.5
Parent bin: RNA processing > RNA 3'-end processing > mRNA polyadenylation
Child terms with annotated genes: RNA processing > RNA 3'-end processing > mRNA polyadenylation > Cleavage Factor II (CF-IIm) complex > component Clp1 (3); RNA processing > RNA 3'-end processing > mRNA polyadenylation > Cleavage Factor II (CF-IIm) complex > component Pcf11 (5)
